A KEGG organism pathway
Organism: Acinetobacter schindleri (Prokaryotes > Bacteria > other Gammaproteobacteria > Acinetobacter)
Projected from a reference pathway through KEGG orthologs, so not all of it need apply to this organism.
Only part of this genome's gene assignments is listed here.

Genes:
  secA (AsACE_CH02287): preprotein translocase subunit SecA [K03070; EC 7.4.2.8]
  secB (AsACE_CH00491): preprotein translocase subunit SecB [K03071]
  secD (AsACE_CH02324): preprotein translocase subunit SecD [K03072]
  secE (AsACE_CH00245): preprotein translocase subunit SecE [K03073]
  secF (AsACE_CH02325): preprotein translocase subunit SecF [K03074]
  secG (AsACE_CH02640): preprotein translocase subunit SecG [K03075]
  secY (AsACE_CH02482): preprotein translocase subunit SecY [K03076]
  ffh (AsACE_CH00633): signal recognition particle subunit SRP54 [K03106; EC 3.6.5.4]
  tatA (AsACE_CH01354): sec-independent protein translocase protein TatA [K03116]
  tatB (AsACE_CH01355): sec-independent protein translocase protein TatB [K03117]
  tatC (AsACE_CH01356): sec-independent protein translocase protein TatC [K03118]
  yajC (AsACE_CH02323): preprotein translocase subunit YajC [K03210]
  oxaA (AsACE_CH02885): YidC/Oxa1 family membrane protein insertase [K03217]
  clpV1 (AsACE_CH01327): type VI secretion system protein VasG [K11907]

This pathway is Bacterial secretion system - Acinetobacter schindleri.
KEGG pathway asj03070
Class: Environmental Information Processing > Membrane transport
